Organism: Vaccinium macrocarpon
Source: MapMan bin assignment (PLAZA 5.0)

Genes assigned to this bin (1):
- vmacro14935

MapMan bin: Carbohydrate metabolism > starch metabolism > biosynthesis > ISA1-ISA2 isoamylase-type starch debranching complex > component ISA2
Identifier: 3.2.2.6.2
Parent bin: Carbohydrate metabolism > starch metabolism > biosynthesis > ISA1-ISA2 isoamylase-type starch debranching complex
